Galactose metabolism in Candidatus Thiodiazotropha endoloripes

Class: Carbohydrate metabolism. Proteins placed by automatic annotation (unreviewed entries).

Member: UDP-glucose 4-epimerase (EC 5.1.3.2). Genes: A3196_00005 (A0A1E2UUV9)
  UDP-alpha-D-glucose = UDP-alpha-D-galactose [RHEA:22168]
